# Selenocompound metabolism - Manis javanica (Malayan pangolin)
KEGG pathway mjv00450
Organism: Manis javanica (Malayan pangolin) (Eukaryotes > Animals > Mammals > Pholidota)
Derived from the reference map by orthology, which does not show that the pathway is active here.
Class: Metabolism > Metabolism of other amino acids

[Reactions]
* L-Selenocysteine => L-Alanine + Hydrogen selenide. L-Selenocysteine + Reduced acceptor <=> Hydrogen selenide + L-Alanine + Acceptor (R03599, EC 4.4.1.16). Catalysed by selenocysteine lyase: SCLY (108386304).
* Hydrogen selenide => Selenophosphoric acid. ATP + Hydrogen selenide + H2O <=> AMP + Selenophosphoric acid + Orthophosphate (R03595, EC 2.7.9.3). Catalysed by selenide, water dikinase: SEPHS1 (108385273), SEPHS2 (108386617).
* O-Phosphoseryl-tRNA(Sec) + Selenophosphoric acid => L-Selenocysteinyl-tRNA(Sec). O-Phosphoseryl-tRNA(Sec) + Selenophosphoric acid + H2O <=> L-Selenocysteinyl-tRNA(Sec) + 2 Orthophosphate (R08224, EC 2.9.1.2). Catalysed by O-phospho-L-seryl-tRNASec:L-selenocysteinyl-tRNA synthase: SEPSECS (108393715).
* Dimethyl selenide <=> Trimethylselenonium. S-Adenosyl-L-methionine + Dimethyl selenide <=> S-Adenosyl-L-homocysteine + Trimethylselenonium (R09370, EC 2.1.1.96). Catalysed by methyltransferase: INMT (108403655).
* Selenate => Adenylyl selenate. ATP + Selenate <=> Diphosphate + Adenylyl selenate (R04929, EC 2.7.7.4). Catalysed by 3'-phosphoadenosine 5'-phosphosulfate synthase: PAPSS1 (108385033), PAPSS2 (108395669).
* Se-Methyl-L-selenocysteine => Methaneselenol. Se-Methyl-L-selenocysteine + H2O <=> Pyruvate + Ammonia + Methaneselenol (R09366, EC 4.4.1.1, 4.4.1.13). Catalysed by kynurenine---oxoglutarate transaminase / cysteine-S-conjugate beta-lyase / glutamine---phenylpyruvate transaminase: KYAT3 (108393128), KYAT1 (108395766); cystathionine gamma-lyase: CTH (108386982).
* Se-Methyl-L-selenocysteine => Methylselenopyruvate. Se-Methyl-L-selenocysteine + 4-Methylthio-2-oxobutanoic acid <=> Methylselenopyruvate + L-Methionine (R09373, EC 2.6.1.-). Catalysed by kynurenine---oxoglutarate transaminase / cysteine-S-conjugate beta-lyase / glutamine---phenylpyruvate transaminase: KYAT3, KYAT1.
* L-Selenocystathionine => Selenohomocysteine. L-Selenocystathionine + H2O <=> Selenohomocysteine + Ammonia + Pyruvate (R04941, EC 4.4.1.13). Catalysed by kynurenine---oxoglutarate transaminase / cysteine-S-conjugate beta-lyase / glutamine---phenylpyruvate transaminase: KYAT3, KYAT1.
* Selenohomocysteine => L-Selenomethionine. Selenohomocysteine + 5-Methyltetrahydropteroyltri-L-glutamate <=> L-Selenomethionine + Tetrahydropteroyltri-L-glutamate (R09365, EC 2.1.1.13). Catalysed by 5-methyltetrahydrofolate--homocysteine methyltransferase: MTR (108404992).
* L-Selenomethionine => Methaneselenol. L-Selenomethionine + H2O <=> Methaneselenol + Ammonia + 2-Oxobutanoate (R04770, EC 4.4.1.1). Catalysed by cystathionine gamma-lyase: CTH.
* L-Selenomethionine => Selenomethionyl-tRNA(Met). ATP + L-Selenomethionine + tRNA(Met) <=> AMP + Diphosphate + Selenomethionyl-tRNA(Met) (R04773, EC 6.1.1.10). Catalysed by methionyl-tRNA synthetase: MARS2 (108399175), MARS1 (108409971).
* Selenite => Hydrogen selenide. Hydrogen selenide + 3 NADP+ + 3 H2O <=> Selenite + 3 NADPH + 5 H+ (R03596, EC 1.8.1.9). Catalysed by thioredoxin reductase (NADPH): TXNRD1 (108395211), TXNRD3 (108400909), TXNRD2 (108406866).
* L-Seryl-tRNA(Sec) => O-Phosphoseryl-tRNA(Sec). L-Seryl-tRNA(Sec) + ATP <=> O-Phosphoseryl-tRNA(Sec) + ADP (R08223, EC 2.7.1.164). Catalysed by O-phosphoseryl-tRNA(Sec) kinase: PSTK (108390574).
* Methylselenic acid => Methaneselenol. 2 NADPH + 2 H+ + Methylselenic acid <=> 2 NADP+ + 2 H2O + Methaneselenol (R09372, EC 1.8.1.9). Catalysed by thioredoxin reductase (NADPH): TXNRD1, TXNRD3, TXNRD2.
